MAPK signaling pathway - Geospiza fortis (medium ground-finch)
KEGG pathway gfr04010
Organism: Geospiza fortis (medium ground-finch) (Eukaryotes > Animals > Birds > Passeriformes)
The steps and any description are KEGG's general ones. This genome's genes are matched to them by orthology.
Class: Environmental Information Processing > Signal transduction

The mitogen-activated protein kinase (MAPK) cascade is a highly conserved module that is involved in various cellular functions, including cell proliferation, differentiation and migration. Mammals express at least four distinctly regulated groups of MAPKs, extracellular signal-related kinases (ERK)-1/2, Jun amino-terminal kinases (JNK1/2/3), p38 proteins (p38alpha/beta/gamma/delta) and ERK5, that are activated by specific MAPKKs: MEK1/2 for ERK1/2, MKK3/6 for the p38, MKK4/7 (JNKK1/2) for the JNKs, and MEK5 for ERK5. Each MAPKK, however, can be activated by more than one MAPKKK, increasing the complexity and diversity of MAPK signalling. Presumably each MAPKKK confers responsiveness to distinct stimuli. For example, activation of ERK1/2 by growth factors depends on the MAPKKK c-Raf, but other MAPKKKs may activate ERK1/2 in response to pro-inflammatory stimuli.

[Interactions and regulation (reference wiring, genes placed by orthology)]
  3',5'-Cyclic AMP activates RAPGEF2 and PRKACB.
  RAPGEF2 activates HRAS group (HRAS, KRAS, NRAS, RRAS2, MRAS).
  HRAS group activates BRAF and RAF1.
  HRAS group is linked to MAP3K1 (relation type not given).
  RAF1 phosphorylates MAP2K1 and MAP2K2.
  MAP2K2 phosphorylates MAPK1.
  MAPK1 binds LAMTOR3.
  MAPK1 phosphorylates MAPT, STMN1, PLA2G4B group (PLA2G4B, PLA2G4F, PLA2G4E, PLA2G4A, 102035113 [PLA2G4], 102035277 [PLA2G4], 102035444 [PLA2G4], 102035617 [PLA2G4], 102043225 [PLA2G4], 102043393 [PLA2G4]), MKNK2/MKNK1, RPS6KA3 group (RPS6KA3, RPS6KA6, RPS6KA1, RPS6KA2), ELK4 and MAX.
  LAMTOR3 binds MAP2K1 and MAP2K2.
  MAP2K1 phosphorylates MAPK1.
  RPS6KA3 group phosphorylates ATF4.
  MKNK2/MKNK1 phosphorylates ATF4.
  BRAF phosphorylates MAP2K1 and MAP2K2.
  MAP3K1 phosphorylates CHUK/IKBKB, MAP2K4, MAP2K1 and MAP2K2.
  CHUK/IKBKB acts indirectly on NFKB1/NFKB2.
  MAP2K4 binds MAPK8IP3, CRKL/CRK and 102031974 [ARRB].
  MAP2K4 phosphorylates MAPK8/MAPK9/MAPK10.
  MAPK8IP3 binds MAP3K1.
  MAPK8/MAPK9/MAPK10 binds MAPK8IP3 and CRKL/CRK.
  MAPK8/MAPK9/MAPK10 phosphorylates JUN/FOS.
  MAPK8/MAPK9/MAPK10 inhibits NFATC1 and NFATC3 by phosphorylation.
  PRKACB phosphorylates RAP1A/RAP1B.
  RAP1A/RAP1B activates BRAF.
  Diacylglycerol activates PRKCA/PRKCB/102040754 [PRKCG] and PRKACB.
  PRKCA/PRKCB/102040754 [PRKCG] phosphorylates HRAS group and RAF1.
  CACNA1B group (CACNA1B, CACNA1D, CACNA1E, CACNA1G, CACNA1H, CACNA1I, CACNA1S, CACNA2D1, CACNA2D2, CACNA2D3, CACNA2D4, CACNB2, CACNB3, CACNB4, CACNG1, CACNG2, CACNG3, CACNG4, CACNG5, 102031898 [CACNA1C]) is linked to RASGRF1/RASGRF2 and RASGRP1/RASGRP3 via Calcium cation.
  RASGRP1/RASGRP3 activates HRAS group.
  RASGRF1/RASGRF2 activates HRAS group.
  EGF group (EGF, TGFA, EREG, AREG, FGF1, FGF2, FGF10, FGF3, FGF4, FGF6, FGF7, FGF8, FGF5, FGF9, FGF20, FGF18, FGF19, FGF23, NGF, BDNF, NTF3, INS, IGF1, IGF2, PDGFA, PDGFB, PDGFC, PDGFD, CSF1, KITLG, VEGFA, PGF, VEGFC, VEGFD, HGF, ANGPT1, ANGPT2, ANGPT4, EFNA2, EFNA3, EFNA1, EFNA5, GDNF, ARTN) activates EGFR group (EGFR, ERBB4, FGFR1, FGFR2, FGFR3, FGFR4, NGFR, NTRK1, NTRK2, INSR, IGF1R, PDGFRA, PDGFRB, CSF1R, KIT, FLT3, FLT1, FLT4, KDR, MET, TEK, EPHA2, RET, 102034196 [FLT1]).
  GNA12/GNG12 activates RASA2.
  RASA2 inhibits HRAS group.
  SOS2/SOS1 binds GRB2.
  SOS2/SOS1 activates HRAS group.
  GRB2 binds EGFR group.
  NF1 inhibits HRAS group.
  RASA1/102040076 [RASA1] inhibits HRAS group.
  PTPRR group (PTPRR, PTPN5, PTPN7, DUSP3) inhibits MAPK1 by dephosphorylation.
  DUSP1 group (DUSP1, DUSP4, DUSP7, DUSP5, DUSP16, DUSP8, DUSP6, DUSP10) inhibits MAPK1 by dephosphorylation.
  HSPA8 inhibits MAPK8/MAPK9/MAPK10.
  PPP3CA group (PPP3CA, PPP3CB, PPP3CC, PPP3R1) dephosphorylates NFATC1 and NFATC3.
  The complex of SRF + ELK4 induces expression of FOS.
  SRF binds ELK4.
  RAC1 group (RAC1, CDC42, RAC2, RAC3) activates MAP3K1 and PAK1/PAK2.
  PAK1/PAK2 phosphorylates MAP3K2/MAP3K3/102044243 [MAP3K3].
  NRK/MAP4K4 phosphorylates MAP3K1.
  MAP4K3 phosphorylates MAP3K1.
  MAP3K9/MAP3K21 phosphorylates MAP2K7.
  MAP2K7 binds MAPK8IP3.
  MAP2K7 phosphorylates MAPK8/MAPK9/MAPK10.
  MAP3K8 phosphorylates MAP3K14, CHUK/IKBKB, MAP2K1 and MAP2K2.
  MAP3K14 acts indirectly on NFKB1/NFKB2.
  MAP3K14 phosphorylates CHUK/IKBKB.
  PPM1A inhibits MAP2K3, MAP2K6, MAP2K7 and MAP2K4 by dephosphorylation.
  MAP2K6 phosphorylates MAPK11 group (MAPK11, MAPK13, MAPK12, MAPK14).
  MAPK11 group phosphorylates ATF2, ELK4, MAX, MEF2C, MAPKAPK5, MAPKAPK2/MAPKAPK3 and RPS6KA5.
  RPS6KA5 phosphorylates ATF4.
  MAPKAPK2/MAPKAPK3 phosphorylates HSPB1 and ATF4.
  MAPKAPK5 phosphorylates HSPB1.
  MAP2K3 phosphorylates MAPK11 group.
  MAPK8IP1 binds MAPK8/MAPK9/MAPK10 and MAP2K7.
  DUSP4 group (DUSP4, DUSP7, DUSP5, DUSP16, DUSP8, DUSP10) inhibits MAPK8/MAPK9/MAPK10 and MAPK11 group by dephosphorylation.
  MECOM inhibits MAPK8/MAPK9/MAPK10.
  IL1B activates IL1R1/IL1RAP.
  IL1R1/IL1RAP activates MYD88.
  MYD88 activates IRAK4.
  IRAK4 indirectly activates TRAF6.
  TRAF6 binds TAB1.
  TAB1 activates MAP3K7.
  MAP3K7 phosphorylates MAP3K14, CHUK/IKBKB, MAP2K3, MAP2K6 and NLK.
  FASLG activates FAS.
  TGFB2/TGFB3 activates TGFBR2/TGFBR1/102044945 [TGFBR2].
  TNFRSF1A is linked to TRADD (relation type not given).
  TRADD activates TRAF2.
  TRADD indirectly activates CASP3.
  CASP3 activates STK4/STK3, PAK1/PAK2 and MAP3K1.
  TRAF2 activates MAP3K5, MAP3K1 and TAB1.
  MAP3K5 phosphorylates MAP2K3 and MAP2K6.
  MAP3K13 phosphorylates MAP2K7.
  MAP3K20 phosphorylates MAP2K7.
  AKT1/AKT3 inhibits MAP3K5 and MAP2K4 by phosphorylation.
  PTPRR group inhibits MAPK8/MAPK9/MAPK10 and MAPK11 group by dephosphorylation.
  TAB2 binds TRAF6.
  TAB2 activates MAP3K7.
  MAP3K4 activates MAP2K3 and MAP2K6 by phosphorylation.
  TAOK1/TAOK3 activates MAP2K3 and MAP2K6 by phosphorylation.
  PPM1B inhibits MAP3K7 by dephosphorylation.

[Genes]
  CACNA1B (102043304): calcium voltage-gated channel subunit alpha1 B [K04849]
  102031898: voltage-dependent L-type calcium channel subunit alpha-1C-like [K04850]
  CACNA1D (102035179): calcium voltage-gated channel subunit alpha1 D [K04851]
  CACNA1E (102043868): calcium voltage-gated channel subunit alpha1 E [K04852]
  CACNA1G (102041637): calcium voltage-gated channel subunit alpha1 G [K04854]
  CACNA1H (102036826): calcium voltage-gated channel subunit alpha1 H [K04855]
  CACNA1I (102037487): calcium voltage-gated channel subunit alpha1 I [K04856]
  CACNA1S (102037957): calcium voltage-gated channel subunit alpha1 S [K04857]
  CACNA2D1 (102042376): calcium voltage-gated channel auxiliary subunit alpha2delta 1 [K04858]
  CACNA2D2 (102043893): calcium voltage-gated channel auxiliary subunit alpha2delta 2 [K04859]
  CACNA2D3 (102037102): calcium voltage-gated channel auxiliary subunit alpha2delta 3 [K04860]
  CACNA2D4 (102035174): calcium voltage-gated channel auxiliary subunit alpha2delta 4 [K04861]
  CACNB2 (102038997): calcium voltage-gated channel auxiliary subunit beta 2 [K04863]
  CACNB3 (102033186): calcium voltage-gated channel auxiliary subunit beta 3 [K04864]
  CACNB4 (102035820): calcium voltage-gated channel auxiliary subunit beta 4 [K04865]
  CACNG1 (102039314): calcium voltage-gated channel auxiliary subunit gamma 1 [K04866]
  CACNG2 (102032944): calcium voltage-gated channel auxiliary subunit gamma 2 [K04867]
  CACNG3 (102042082): calcium voltage-gated channel auxiliary subunit gamma 3 [K04868]
  CACNG4 (102043314): calcium voltage-gated channel auxiliary subunit gamma 4 [K04869]
  CACNG5 (102039488): calcium voltage-gated channel auxiliary subunit gamma 5 [K04870]
  PRKACB (102039982): protein kinase cAMP-activated catalytic subunit beta [K04345; EC 2.7.11.11]
  RAP1A (102036447): RAP1A, member of RAS oncogene family [K04353]
  RAP1B (102042554): RAP1B, member of RAS oncogene family [K07836]
  PRKCA (102043485): protein kinase C alpha [K02677; EC 2.7.11.13]
  PRKCB (102041922): protein kinase C beta [K19662; EC 2.7.11.13]
  102040754: protein kinase C gamma type-like [K19663; EC 2.7.11.13]
  RASGRF1 (102036258): Ras protein specific guanine nucleotide releasing factor 1 [K04349]
  RASGRF2 (102037623): Ras protein specific guanine nucleotide releasing factor 2 [K12326]
  RASGRP1 (102045446): RAS guanyl releasing protein 1 [K04350]
  RASGRP3 (102041260): RAS guanyl releasing protein 3 [K12362]
  RAPGEF2 (102042003): Rap guanine nucleotide exchange factor 2 [K08018]
  GNA12 (102044790): G protein subunit alpha 12 [K04346]
  GNG12 (102042757): G protein subunit gamma 12 [K04347]
  RASA2 (102031397): RAS p21 protein activator 2 [K08053]
  RASA1 (102035204): RAS p21 protein activator 1 [K04352]
  102040076: ras GTPase-activating protein 1 [K04352]
  NF1 (102044806): neurofibromin 1 [K08052]
  EGF (102034269): epidermal growth factor [K04357]
  TGFA (102032034): uncharacterized LOC102032034 [K08774]
  EREG (102038525): epiregulin [K09784]
  AREG (102040687): amphiregulin [K09782]
  FGF1 (102031991): fibroblast growth factor 1 [K18496]
  FGF2 (102035880): fibroblast growth factor 2 [K18497]
  FGF10 (102032503): fibroblast growth factor 10 [K04358]
  FGF3 (102033173): fibroblast growth factor 3 [K04358]
  FGF4 (102033341): fibroblast growth factor 4 [K04358]
  FGF6 (102034856): fibroblast growth factor 6 [K04358]
  FGF7 (102036865): fibroblast growth factor 7 [K04358]
  FGF8 (102039340): fibroblast growth factor 8 [K04358]
  FGF5 (102039574): fibroblast growth factor 5 [K04358]
  FGF9 (102039970): fibroblast growth factor 9 [K04358]
  FGF20 (102044043): fibroblast growth factor 20 [K04358]
  FGF18 (102045202): fibroblast growth factor 18 [K04358]
  FGF19 (102033508): fibroblast growth factor 19 [K22603]
  FGF23 (102038755): fibroblast growth factor 23 [K22428]
  NGF (102040631): nerve growth factor [K02582]
  BDNF (102041696): brain derived neurotrophic factor [K04355]
  NTF3 (102040677): neurotrophin 3 [K04356]
  INS (102044590): insulin [K04526]
  IGF1 (102032215): insulin like growth factor 1 [K05459]
  IGF2 (102032627): insulin like growth factor 2 [K13769]
  PDGFA (102032936): platelet derived growth factor subunit A [K04359]
  PDGFB (102036985): platelet derived growth factor subunit B [K17386]
  PDGFC (102035549): platelet derived growth factor C [K05450]
  PDGFD (102044886): platelet derived growth factor D [K05450]
  CSF1 (102039316): colony stimulating factor 1 [K05453]
  KITLG (102045131): KIT ligand [K05461]
  VEGFA (102038819): vascular endothelial growth factor A [K05448]
  PGF (102038207): placental growth factor [K16859]
  VEGFC (102036850): vascular endothelial growth factor C [K05449]
  VEGFD (102037618): vascular endothelial growth factor D [K05449]
  HGF (102042539): hepatocyte growth factor [K05460]
  ANGPT1 (102038740): angiopoietin 1 [K05465]
  ANGPT2 (102045525): angiopoietin 2 [K05466]
  ANGPT4 (102036809): angiopoietin 4 [K05467]
  EFNA2 (102038189): ephrin A2 [K05462]
  EFNA3 (102038527): ephrin-A3 [K05462]
  EFNA1 (102040743): ephrin-A1 [K05462]
  EFNA5 (102041701): ephrin A5 [K05462]
  GDNF (102035017): glial cell derived neurotrophic factor [K05452]
  ARTN (102043472): artemin [K25415]
  EGFR (102045482): epidermal growth factor receptor [K04361; EC 2.7.10.1]
  ERBB4 (102045033): erb-b2 receptor tyrosine kinase 4 [K05085; EC 2.7.10.1]
  FGFR1 (102033908): fibroblast growth factor receptor 1 [K04362; EC 2.7.10.1]
  FGFR2 (102038840): fibroblast growth factor receptor 2 [K05093; EC 2.7.10.1]
  FGFR3 (102044988): fibroblast growth factor receptor 3 [K05094; EC 2.7.10.1]
  FGFR4 (102044508): fibroblast growth factor receptor 4 [K05095; EC 2.7.10.1]
  NGFR (102037350): nerve growth factor receptor [K02583]
  NTRK1 (102039729): neurotrophic receptor tyrosine kinase 1 [K03176; EC 2.7.10.1]
  NTRK2 (102044793): neurotrophic receptor tyrosine kinase 2 [K04360; EC 2.7.10.1]
  INSR (102036061): insulin receptor [K04527; EC 2.7.10.1]
  IGF1R (102036037): insulin like growth factor 1 receptor [K05087; EC 2.7.10.1]
  PDGFRA (102044274): platelet derived growth factor receptor alpha [K04363; EC 2.7.10.1]
  PDGFRB (102045343): platelet derived growth factor receptor beta [K05089; EC 2.7.10.1]
  CSF1R (102045177): colony stimulating factor 1 receptor [K05090; EC 2.7.10.1]
  KIT (102042215): KIT proto-oncogene receptor tyrosine kinase [K05091; EC 2.7.10.1]
  FLT3 (102039519): fms related tyrosine kinase 3 [K05092; EC 2.7.10.1]
  102034196: vascular endothelial growth factor receptor kdr-like [K05096; EC 2.7.10.1]
  FLT1 (102037593): fms related tyrosine kinase 1 [K05096; EC 2.7.10.1]
  FLT4 (102039974): fms related tyrosine kinase 4 [K05097; EC 2.7.10.1]
  KDR (102042381): kinase insert domain receptor [K05098; EC 2.7.10.1]
  MET (102035281): MET proto-oncogene, receptor tyrosine kinase [K05099; EC 2.7.10.1]
  TEK (102042810): TEK receptor tyrosine kinase [K05121; EC 2.7.10.1]
  EPHA2 (102036322): EPH receptor A2 [K05103; EC 2.7.10.1]
  RET (102042884): ret proto-oncogene [K05126; EC 2.7.10.1]
  GRB2 (102038068): growth factor receptor bound protein 2 [K04364]
  SOS2 (102033314): SOS Ras/Rho guanine nucleotide exchange factor 2 [K03099]
  SOS1 (102038427): SOS Ras/Rac guanine nucleotide exchange factor 1 [K03099]
  HRAS (102044012): HRas proto-oncogene, GTPase [K02833]
  KRAS (102035876): KRAS proto-oncogene, GTPase [K07827]
  NRAS (102039955): neuroblastoma RAS viral oncogene homolog [K07828]
  RRAS2 (102033064): related RAS viral (r-ras) oncogene homolog 2 [K07830]
  MRAS (102033145): muscle RAS oncogene homolog [K07831]
  BRAF (102032961): B-Raf proto-oncogene, serine/threonine kinase [K04365; EC 2.7.11.1]
  RAF1 (102034977): Raf-1 proto-oncogene, serine/threonine kinase [K04366; EC 2.7.11.1]
  MAP2K1 (102031727): mitogen-activated protein kinase kinase 1 [K04368; EC 2.7.12.2]
  MAP2K2 (102041148): mitogen-activated protein kinase kinase 2 [K04369; EC 2.7.12.2]
  LAMTOR3 (102037306): late endosomal/lysosomal adaptor, MAPK and MTOR activator 3 [K04370]
  MAPK1 (102043401): mitogen-activated protein kinase 1 [K04371; EC 2.7.11.24]
  MKNK2 (102036897): MAP kinase interacting serine/threonine kinase 2 [K04372; EC 2.7.11.1]
  MKNK1 (102040722): MAP kinase interacting serine/threonine kinase 1 [K04372; EC 2.7.11.1]
  RPS6KA3 (102034354): ribosomal protein S6 kinase A3 [K04373; EC 2.7.11.1]
  RPS6KA6 (102035007): ribosomal protein S6 kinase A6 [K04373; EC 2.7.11.1]
  RPS6KA1 (102038515): ribosomal protein S6 kinase A1 [K04373; EC 2.7.11.1]
  RPS6KA2 (102044170): ribosomal protein S6 kinase A2 [K04373; EC 2.7.11.1]
  ATF4 (102036875): activating transcription factor 4 [K04374]
  ELK4 (102037964): ELK4, ETS transcription factor [K04376]
  MAX (102043365): protein max [K04453]
  SRF (102040133): serum response factor [K04378]
  FOS (102037526): Fos proto-oncogene, AP-1 transcription factor subunit [K04379]
  MAPT (102033466): microtubule-associated protein tau-like [K04380]
  STMN1 (102039549): stathmin 1 [K04381]
  102035113: cytosolic phospholipase A2 epsilon-like [K16342; EC 3.1.1.4]
  102035277: cytosolic phospholipase A2 epsilon-like [K16342; EC 3.1.1.4]
  102035444: cytosolic phospholipase A2 epsilon-like [K16342; EC 3.1.1.4]
  102035617: cytosolic phospholipase A2 epsilon-like [K16342; EC 3.1.1.4]
  PLA2G4B (102036126): cytosolic phospholipase A2 beta [K16342; EC 3.1.1.4]
  PLA2G4F (102042951): phospholipase A2 group IVF [K16342; EC 3.1.1.4]
  102043225: cytosolic phospholipase A2 epsilon-like [K16342; EC 3.1.1.4]
  102043393: cytosolic phospholipase A2 epsilon-like [K16342; EC 3.1.1.4]
  PLA2G4E (102043566): cytosolic phospholipase A2 epsilon [K16342; EC 3.1.1.4]
  PLA2G4A (102045411): phospholipase A2 group IVA [K16342; EC 3.1.1.4]
  PTPRR (102036691): protein tyrosine phosphatase, receptor type R [K04458; EC 3.1.3.48]
  PTPN5 (102042583): protein tyrosine phosphatase, non-receptor type 5 [K18018; EC 3.1.3.48]
  PTPN7 (102037449): protein tyrosine phosphatase, non-receptor type 7 [K18019; EC 3.1.3.48]
  DUSP3 (102039792): dual specificity phosphatase 3 [K17614; EC 3.1.3.16, 3.1.3.48]
  DUSP1 (102033656): dual specificity phosphatase 1 [K21278; EC 3.1.3.16, 3.1.3.48]
  DUSP4 (102032096): dual specificity phosphatase 4 [K04459; EC 3.1.3.16, 3.1.3.48]
  DUSP7 (102032382): dual specificity phosphatase 7 [K04459; EC 3.1.3.16, 3.1.3.48]
  DUSP5 (102035606): dual specificity phosphatase 5 [K04459; EC 3.1.3.16, 3.1.3.48]
  DUSP16 (102038395): dual specificity phosphatase 16 [K04459; EC 3.1.3.16, 3.1.3.48]
  DUSP8 (102043394): dual specificity phosphatase 8 [K04459; EC 3.1.3.16, 3.1.3.48]
  DUSP6 (102045296): dual specificity phosphatase 6 [K21946; EC 3.1.3.16, 3.1.3.48]
  DUSP10 (102036851): dual specificity phosphatase 10 [K20216; EC 3.1.3.16, 3.1.3.48]
  PPP3CA (102037137): protein phosphatase 3 catalytic subunit alpha [K04348; EC 3.1.3.16]
  PPP3CB (102037249): protein phosphatase 3 catalytic subunit beta [K04348; EC 3.1.3.16]
  PPP3CC (102039738): protein phosphatase 3 catalytic subunit gamma [K04348; EC 3.1.3.16]
  PPP3R1 (102034017): protein phosphatase 3 regulatory subunit B, alpha [K06268]
  IL1B (102041770): interleukin-1 beta [K04519]
  TGFB2 (102037698): transforming growth factor beta 2 [K13376]
  TGFB3 (102037028): transforming growth factor beta 3 [K13377]
  TNFRSF1A (102036131): TNF receptor superfamily member 1A [K03158]
  IL1R1 (102040488): interleukin-1 receptor type 1 [K04386]
  IL1RAP (102034831): interleukin 1 receptor accessory protein [K04723]
  TGFBR1 (102037879): transforming growth factor beta receptor 1 [K04674; EC 2.7.11.30]
  TGFBR2 (102040558): transforming growth factor beta receptor 2 [K04388; EC 2.7.11.30]
  102044945: TGF-beta receptor type-2-like [K04388; EC 2.7.11.30]
  FASLG (102045588): Fas ligand [K04389]
  FAS (102033034): Fas cell surface death receptor [K04390]
  RAC1 (102035279): ras-related C3 botulinum toxin substrate 1 (rho family, small GTP binding protein Rac1) [K04392]
  RAC2 (102031835): ras-related C3 botulinum toxin substrate 2 (rho family, small GTP binding protein Rac2) [K07860]
  RAC3 (102043334): ras-related C3 botulinum toxin substrate 3 (rho family, small GTP binding protein Rac3) [K07861]
  CDC42 (102036055): cell division cycle 42 [K04393]
  TRADD (102042632): TNFRSF1A associated via death domain [K03171]
  CASP3 (102035830): caspase 3 [K02187; EC 3.4.22.56]
  TRAF2 (102033115): TNF receptor associated factor 2 [K03173; EC 2.3.2.27]
  MYD88 (102044578): myeloid differentiation primary response 88 [K04729]
  IRAK4 (102032992): interleukin 1 receptor associated kinase 4 [K04733; EC 2.7.11.1]
  TRAF6 (102040197): TNF receptor associated factor 6 [K03175; EC 2.3.2.27]
  TAB1 (102037151): TGF-beta activated kinase 1 (MAP3K7) binding protein 1 [K04403]
  TAB2 (102037601): TGF-beta activated kinase 1/MAP3K7 binding protein 2 [K04404]
  MAP4K3 (102035251): mitogen-activated protein kinase kinase kinase kinase 3 [K04406; EC 2.7.11.1]
  NRK (102037095): Nik related kinase [K04407; EC 2.7.11.1]
  MAP4K4 (102040657): mitogen-activated protein kinase kinase kinase kinase 4 [K04407; EC 2.7.11.1]
  PAK1 (102033628): p21 (RAC1) activated kinase 1 [K04409; EC 2.7.11.1]
  PAK2 (102034742): p21 (RAC1) activated kinase 2 [K04410; EC 2.7.11.1]
  STK4 (102031383): serine/threonine kinase 4 [K04411]
  STK3 (102041006): serine/threonine kinase 3 [K04412]
  MAP3K8 (102035976): mitogen-activated protein kinase kinase kinase 8 [K04415; EC 2.7.11.25]
  MAP3K1 (102044899): mitogen-activated protein kinase kinase kinase 1 [K04416; EC 2.7.11.25]
  MAP3K2 (102033648): mitogen-activated protein kinase kinase kinase 2 [K04420; EC 2.7.11.25]
  MAP3K3 (102032306): mitogen-activated protein kinase kinase kinase 3 [K04421; EC 2.7.11.25]
  102044243: mitogen-activated protein kinase kinase kinase 3-like [K04421; EC 2.7.11.25]
  MAP3K9 (102034934): mitogen-activated protein kinase kinase kinase 9 [K04417; EC 2.7.11.25]
  MAP3K21 (102041684): mitogen-activated protein kinase kinase kinase 21 [K17534; EC 2.7.11.25]
  MAP3K13 (102040792): mitogen-activated protein kinase kinase kinase 13 [K04422; EC 2.7.11.25]
  MAP3K20 (102033703): mitogen-activated protein kinase kinase kinase 20 [K04424; EC 2.7.11.25]
  MAP3K5 (102034507): mitogen-activated protein kinase kinase kinase 5 [K04426; EC 2.7.11.25]
  MAP3K7 (102039929): mitogen-activated protein kinase kinase kinase 7 [K04427; EC 2.7.11.25]
  MAP3K4 (102043718): mitogen-activated protein kinase kinase kinase 4 [K04428; EC 2.7.11.25]
  TAOK1 (102043586): TAO kinase 1 [K04429; EC 2.7.11.1]
  TAOK3 (102045349): TAO kinase 3 [K04429; EC 2.7.11.1]
  MAP2K4 (102037348): mitogen-activated protein kinase kinase 4 [K04430; EC 2.7.12.2]
  MAP2K7 (102038813): mitogen-activated protein kinase kinase 7 [K04431; EC 2.7.12.2]
  MAP2K3 (102039295): mitogen-activated protein kinase kinase 3 [K04432; EC 2.7.12.2]
  MAP2K6 (102039445): mitogen-activated protein kinase kinase 6 [K04433; EC 2.7.12.2]
  MAPK8IP1 (102031934): mitogen-activated protein kinase 8 interacting protein 1 [K04434]
  MAPK8IP3 (102043533): mitogen-activated protein kinase 8 interacting protein 3 [K04436]
  CRKL (102039553): CRK like proto-oncogene, adaptor protein [K04438]
  CRK (102040219): CRK proto-oncogene, adaptor protein [K04438]
  102031974: beta-arrestin-1 [K04439]
  MAPK8 (102036009): mitogen-activated protein kinase 8 [K04440; EC 2.7.11.24]
  MAPK9 (102043222): mitogen-activated protein kinase 9 [K04440; EC 2.7.11.24]
  MAPK10 (102043776): mitogen-activated protein kinase 10 [K04440; EC 2.7.11.24]
  MAPK11 (102038787): mitogen-activated protein kinase 11 [K04441; EC 2.7.11.24]
  MAPK13 (102042160): mitogen-activated protein kinase 13 [K04441; EC 2.7.11.24]
  MAPK12 (102043521): mitogen-activated protein kinase 12 [K04441; EC 2.7.11.24]
  MAPK14 (102044158): mitogen-activated protein kinase 14 [K04441; EC 2.7.11.24]
  MAPKAPK5 (102033005): mitogen-activated protein kinase-activated protein kinase 5 [K04442; EC 2.7.11.1]
  MAPKAPK2 (102044089): mitogen-activated protein kinase-activated protein kinase 2 [K04443; EC 2.7.11.1]
  MAPKAPK3 (102043737): mitogen-activated protein kinase-activated protein kinase 3 [K04444; EC 2.7.11.1]
  RPS6KA5 (102033196): ribosomal protein S6 kinase A5 [K04445; EC 2.7.11.1]
  NFATC1 (102038895): nuclear factor of activated T-cells 1 [K04446]
  NFATC3 (102038668): nuclear factor of activated T-cells 3 [K17333]
  JUN (102039078): Jun proto-oncogene, AP-1 transcription factor subunit [K04448]
  ATF2 (102034606): activating transcription factor 2 [K04450]
  MEF2C (102041745): myocyte enhancer factor 2C [K04454]
  HSPB1 (102035750): heat shock protein family B (small) member 1 [K04455]
  AKT1 (102036745): AKT serine/threonine kinase 1 [K04456; EC 2.7.11.1]
  AKT3 (102036791): AKT serine/threonine kinase 3 [K04456; EC 2.7.11.1]
  PPM1A (102041842): protein phosphatase, Mg2+/Mn2+ dependent 1A [K04457; EC 3.1.3.16]
  PPM1B (102045045): protein phosphatase, Mg2+/Mn2+ dependent 1B [K04461; EC 3.1.3.16]
  HSPA8 (102044992): heat shock protein family A (Hsp70) member 8 [K03283]
  MECOM (102039580): MDS1 and EVI1 complex locus [K04462; EC 2.1.1.367]
  MAP2K5 (102032727): mitogen-activated protein kinase kinase 5 [K04463; EC 2.7.12.2]
  NR4A1 (102032525): nuclear receptor subfamily 4 group A member 1 [K04465]
  MAP3K14 (102038763): mitogen-activated protein kinase kinase kinase 14 [K04466; EC 2.7.11.25]
  CHUK (102042264): conserved helix-loop-helix ubiquitous kinase [K04467; EC 2.7.11.10]
  IKBKB (102035648): inhibitor of nuclear factor kappa B kinase subunit beta [K07209; EC 2.7.11.10]
  NLK (102033058): nemo like kinase [K04468; EC 2.7.11.24]
  NFKB1 (102038208): nuclear factor kappa B subunit 1 [K02580]
  NFKB2 (102035904): nuclear factor kappa B subunit 2 [K04469]

[Compounds on the reference map, across all species]
Calcium cation; Diacylglycerol; Lipopolysaccharide; 3',5'-Cyclic AMP; D-myo-Inositol 1,4,5-trisphosphate

[Related pathways]
  Phosphatidylinositol signaling system; Cell cycle; p53 signaling pathway; Apoptosis; Wnt signaling pathway
